Ubiquinone biosynthesis in Monilinia fructicola

Class: Cofactor biosynthesis. Proteins placed by automatic annotation (unreviewed entries).

Member: 2-methoxy-6-polyprenyl-1,4-benzoquinol methylase (EC 2.1.1.201). Genes: COQ5 (EYC84_009384, A0A5M9J9R5)
  a 2-methoxy-6-(all-trans-polyprenyl)benzene-1,4-diol + S-adenosyl-L-methionine = a 5-methoxy-2-methyl-3-(all-trans-polyprenyl)benzene-1,4-diol + S-adenosyl-L-homocysteine + H(+) [RHEA:28286]
Member: 4-hydroxybenzoate polyprenyltransferase (EC 2.5.1.39). Genes: EYC84_010913 (A0A5M9J6P0)
  an all-trans-polyprenyl diphosphate + 4-hydroxybenzoate = a 4-hydroxy-3-(all-trans-polyprenyl)benzoate + diphosphate [RHEA:44504]
Member: 3-demethoxyubiquinol 3-hydroxylase (EC 1.14.99.60). Genes: COQ7 (EYC84_001255, A0A5M9JPC0)
  a 5-methoxy-2-methyl-3-(all-trans-polyprenyl)benzene-1,4-diol + AH2 + O2 = a 3-demethylubiquinol + A + H2O [RHEA:50908]
Member: 4-hydroxy-3-methoxy-5-polyprenylbenzoate decarboxylase (EC 4.1.1.130). Genes: COQ4 (EYC84_006193, A0A5M9K529)
  a 4-hydroxy-3-methoxy-5-(all-trans-polyprenyl)benzoate + H(+) = a 2-methoxy-6-(all-trans-polyprenyl)phenol + CO2 [RHEA:81179]
Member: 2-methoxy-6-polyprenylphenol 4-hydroxylase (EC 1.14.15.46); 4-hydroxy-3-polyprenylbenzoate 5-hydroxylase (EC 1.14.15.45). Genes: COQ6 (EYC84_005532, A0A5M9JWS0)
  a 2-methoxy-6-(all-trans-polyprenyl)phenol + 2 reduced [2Fe-2S]-[ferredoxin] + O2 + 2 H(+) = a 2-methoxy-6-(all-trans-polyprenyl)benzene-1,4-diol + 2 oxidized [2Fe-2S]-[ferredoxin] + H2O [RHEA:81183]
  a 4-hydroxy-3-(all-trans-polyprenyl)benzoate + 2 reduced [2Fe-2S]-[ferredoxin] + O2 + 2 H(+) = a 3,4-dihydroxy-5-(all-trans-polyprenyl)benzoate + 2 oxidized [2Fe-2S]-[ferredoxin] + H2O [RHEA:81195]
Other members. Genes: EYC84_008907 (A0A5M9J9N4)
